Organism: Alloacidobacterium dinghuense. Proteins placed by automatic annotation (unreviewed entries).

Sub-pathway: malonyl-CoA from acetyl-CoA
Step 1 of 1: biotin carboxylase (EC 6.3.4.14). Genes: accC (H7849_12485, A0A7G8BQ15)
  N(6)-biotinyl-L-lysyl-[protein] + hydrogencarbonate + ATP = N(6)-carboxybiotinyl-L-lysyl-[protein] + ADP + phosphate + H(+) [RHEA:13501]
Step 1 of 1: acetyl-CoA carboxytransferase (EC 2.1.3.15). Genes: accD (H7849_20990, A0A7G8BG55), accA (H7849_08480, A0A7G8BN06)
  N(6)-carboxybiotinyl-L-lysyl-[protein] + acetyl-CoA = N(6)-biotinyl-L-lysyl-[protein] + malonyl-CoA [RHEA:54728]

Not placed at a step:
Other members. Genes: accC (H7849_20790, A0A7G8BG17)

Pathway: malonyl-CoA biosynthesis (lipid metabolism) in Alloacidobacterium dinghuense.
